Organism: Beta vulgaris subsp. vulgaris
Source: MapMan bin assignment (MapMan store resource 534)

Genes assigned to this bin (3):
- bv4_078040_ouej
- bv5_110640_gugq
- bv6_151410_rtzw

MapMan bin: Protein modification > phosphorylation > CMGC protein kinase superfamily > CDK protein kinase families > protein kinase (CDKG)
Identifier: 18.4.3.1.7
Parent bin: Protein modification > phosphorylation > CMGC protein kinase superfamily > CDK protein kinase families
